# Glycerolipid metabolism - Lysinibacter sp. HNR
KEGG pathway lyh00561
Organism: Lysinibacter sp. HNR (Prokaryotes > Bacteria > Actinomycetota > Lysinibacter)
Derived from the reference map by orthology, which does not show that the pathway is active here.
Only part of this genome's gene assignments is listed here.
Class: Metabolism > Lipid metabolism

## Reactions
* 1-Acyl-sn-glycerol 3-phosphate => Phosphatidate. Phosphatidate + CoA <=> 1-Acyl-sn-glycerol 3-phosphate + Acyl-CoA (R02241, EC 2.3.1.51). Catalysed by 1-acyl-sn-glycerol-3-phosphate acyltransferase: FrondiHNR_03400, FrondiHNR_08325.
* sn-Glycerol 3-phosphate => Glycerol. sn-Glycerol 3-phosphate + H2O <=> Glycerol + Orthophosphate (R00841, EC 3.1.3.21). Catalysed by glycerol-1-phosphatase: FrondiHNR_09015.
* Glycerol => sn-Glycerol 3-phosphate. ATP + Glycerol <=> ADP + sn-Glycerol 3-phosphate (R00847, EC 2.7.1.30). Catalysed by glycerol kinase: glpK (FrondiHNR_11460).
* 1,2-Diacyl-sn-glycerol => Phosphatidate. ATP + 1,2-Diacyl-sn-glycerol <=> ADP + Phosphatidate (R02240, EC 2.7.1.107). Catalysed by diacylglycerol kinase (ATP): FrondiHNR_02960.
* Digalactosyl-diacylglycerol => 1,2-Diacyl-3-beta-D-galactosyl-sn-glycerol. Digalactosyl-diacylglycerol + H2O <=> 1,2-Diacyl-3-beta-D-galactosyl-sn-glycerol + D-Galactose (R04470, EC 3.2.1.22). Catalysed by alpha-galactosidase: FrondiHNR_11085.
* D-Glyceraldehyde <=> D-Glycerate. D-Glyceraldehyde + NAD+ + H2O <=> D-Glycerate + NADH + H+ (R01752, EC 1.2.1.3). Catalysed by aldehyde dehydrogenase (NAD+): FrondiHNR_10410.
* D-Glycerate => 2-Phospho-D-glycerate. D-Glycerate + ATP <=> 2-Phospho-D-glycerate + ADP (R08572, EC 2.7.1.165). Catalysed by glycerate 2-kinase: FrondiHNR_04230.
